# Vitamin B6 metabolism - Anaerocellum danielii
KEGG pathway cdan00750
Organism: Anaerocellum danielii (Prokaryotes > Bacteria > other Bacillota > Anaerocellum)
Genes are placed on KEGG's reference pathway by orthology. The organism may not use every step.
Class: Metabolism > Metabolism of cofactors and vitamins

## Reactions
- D-Ribose 5-phosphate + D-Glyceraldehyde 3-phosphate + L-Glutamine => Pyridoxal phosphate. D-Ribose 5-phosphate + D-Glyceraldehyde 3-phosphate + L-Glutamine <=> Pyridoxal phosphate + L-Glutamate + 3 H2O + Orthophosphate (R10089, EC 4.3.3.6). Catalysed by pyridoxal 5'-phosphate synthase pdxS subunit: pdxS (SOJ16_001902); pyridoxal 5'-phosphate synthase pdxT subunit: pdxT (SOJ16_001901).
- O-Phospho-4-hydroxy-L-threonine => 4-Hydroxy-L-threonine. O-Phospho-4-hydroxy-L-threonine + H2O <=> 4-Hydroxy-L-threonine + Orthophosphate (R05086, EC 4.2.3.1). Catalysed by threonine synthase: thrC (SOJ16_000637).

## Modules complete in this genome
- Pyridoxal phosphate biosynthesis, R5P + glyceraldehyde-3P + glutamine => pyridoxal-P (M00916)
